Regulon: F511_03121 targets
Species: Dorcoceras hygrometricum
Database: PlantRegMap
Method: promoter motif matches that lie in conserved elements or pass the FunTFBS conservation filter

Targets with a functional binding site (FunTFBS) (28):
F511_01650, F511_06790, F511_09925, F511_12714, F511_13192, F511_13238, F511_13334, F511_13859, F511_15808, F511_15964, F511_16059, F511_16279, F511_20912, F511_21183, F511_22514, F511_23609, F511_23753, F511_25081, F511_25292, F511_25602, F511_26219, F511_32029, F511_33547, F511_36699, F511_36926,
F511_36935, F511_37360, F511_38352

Targets with a motif in a conserved element (86):
F511_00197, F511_00382, F511_00387, F511_01339, F511_01466, F511_01874, F511_03272, F511_03692, F511_03944, F511_05133, F511_05994, F511_06606, F511_06663, F511_06852, F511_06853, F511_06854, F511_07061, F511_07182, F511_08623, F511_09787, F511_10181, F511_12069, F511_12913, F511_12932, F511_13581,
F511_13638, F511_14359, F511_14433, F511_14547, F511_14790, F511_14894, F511_15389, F511_16563, F511_16950, F511_17033, F511_18123, F511_18281, F511_18728, F511_19084, F511_19604, F511_20808, F511_20910, F511_21092, F511_21102, F511_21491, F511_21585, F511_21810, F511_21867, F511_22033, F511_22371,
F511_23244, F511_23983, F511_24007, F511_24022, F511_24128, F511_24979, F511_25420, F511_25487, F511_25698, F511_25836, F511_27545, F511_27959, F511_28652, F511_28975, F511_29613, F511_30993, F511_31304, F511_31832, F511_32631, F511_32735, F511_33115, F511_33827, F511_34015, F511_36866, F511_38514,
F511_38764, F511_38867, F511_38913, F511_39968, F511_40352, F511_40358, F511_40570, F511_40646, F511_41182, F511_41539, F511_42440
